Ubiquinone biosynthesis in Tetrapyrgos nigripes

Class: Cofactor biosynthesis. Proteins placed by automatic annotation (unreviewed entries).

Member: 2-methoxy-6-polyprenyl-1,4-benzoquinol methylase (EC 2.1.1.201). Genes: COQ5 (D9758_002556, A0A8H5LU63)
  a 2-methoxy-6-(all-trans-polyprenyl)benzene-1,4-diol + S-adenosyl-L-methionine = a 5-methoxy-2-methyl-3-(all-trans-polyprenyl)benzene-1,4-diol + S-adenosyl-L-homocysteine + H(+) [RHEA:28286]
Member: 3-demethylubiquinol 3-O-methyltransferase (EC 2.1.1.64); polyprenyldihydroxybenzoate methyltransferase (EC 2.1.1.114). Genes: COQ3 (D9758_007822, A0A8H5D0Z5)
  a 3-demethylubiquinol + S-adenosyl-L-methionine = a ubiquinol + S-adenosyl-L-homocysteine + H(+) [RHEA:44380]
  a 3-demethylubiquinone + S-adenosyl-L-methionine = a ubiquinone + S-adenosyl-L-homocysteine [RHEA:81215]
  a 3,4-dihydroxy-5-(all-trans-polyprenyl)benzoate + S-adenosyl-L-methionine = a 4-hydroxy-3-methoxy-5-(all-trans-polyprenyl)benzoate + S-adenosyl-L-homocysteine + H(+) [RHEA:44452]
Member: 4-hydroxybenzoate polyprenyltransferase (EC 2.5.1.39). Genes: D9758_013609 (A0A8H5FIC3), D9758_003168 (A0A8H5LQB3), D9758_001193 (A0A8H5LUI5)
  an all-trans-polyprenyl diphosphate + 4-hydroxybenzoate = a 4-hydroxy-3-(all-trans-polyprenyl)benzoate + diphosphate [RHEA:44504]
Member: 4-hydroxy-3-methoxy-5-polyprenylbenzoate decarboxylase (EC 4.1.1.130). Genes: COQ4 (D9758_017920, A0A8H5B129), COQ4 (D9758_014070, A0A8H5CID6), COQ4 (D9758_008328, A0A8H5LMZ6)
  a 4-hydroxy-3-methoxy-5-(all-trans-polyprenyl)benzoate + H(+) = a 2-methoxy-6-(all-trans-polyprenyl)phenol + CO2 [RHEA:81179]
Member: 4-hydroxy-3-polyprenylbenzoate 5-hydroxylase (EC 1.14.15.45); 2-methoxy-6-polyprenylphenol 4-hydroxylase (EC 1.14.15.46). Genes: COQ6 (D9758_015502, A0A8H5BY50)
  a 4-hydroxy-3-(all-trans-polyprenyl)benzoate + 2 reduced [2Fe-2S]-[ferredoxin] + O2 + 2 H(+) = a 3,4-dihydroxy-5-(all-trans-polyprenyl)benzoate + 2 oxidized [2Fe-2S]-[ferredoxin] + H2O [RHEA:81195]
  a 2-methoxy-6-(all-trans-polyprenyl)phenol + 2 reduced [2Fe-2S]-[ferredoxin] + O2 + 2 H(+) = a 2-methoxy-6-(all-trans-polyprenyl)benzene-1,4-diol + 2 oxidized [2Fe-2S]-[ferredoxin] + H2O [RHEA:81183]
